Focal adhesion - Pituophis catenifer annectens (San Diego gophersnake)
KEGG pathway pcae04510
Organism: Pituophis catenifer annectens (San Diego gophersnake) (Eukaryotes > Animals > Reptiles > Squamata)
Derived from the reference map by orthology, which does not show that the pathway is active here.
Class: Cellular Processes > Cellular community - eukaryotes

Interactions and regulation (reference wiring, genes placed by orthology):
- Key: -> activation, -| inhibition, => induced expression, =| repressed expression, --- binding, -+- dissociation, ..> indirect effect, -/- lost interaction, ... state change.
- VWF group (VWF, THBS1, COMP, THBS4, THBS2, THBS3, LAMC1, LAMB1, LAMA2, LAMA1, FN1, COL2A1, COL4A2, COL4A1, COL4A3, COL4A4, COL4A5, COL4A6, COL6A2, COL6A3, COL6A1, COL9A1, COL9A3, COL9A2, LAMA5, LAMA3, LAMA4, LAMB2, LAMB3, LAMB4, LAMC2, LAMC3, CHAD, RELN, TNXB, TNN, TNR, TNC, IBSP, 139310180 [LAMB2], 139320157 [SPP1]) -> the complex of ITGB4 group (ITGB4, ITGB5, ITGB6, ITGB7) + ITGA1 group (ITGA1, ITGA2, ITGA4, ITGA5, ITGA6, ITGAV, ITGA7, ITGA10, ITGA11)
- FLNA --- the complex of ITGB4 group + ITGA1 group
- ZYX --- ACTN1/ACTN4; ACTG1 group (ACTG1, ACTB, 139324148 [ACTB_G1], 139324157 [ACTB_G1], 139324158 [ACTB_G1])
- ACTN1/ACTN4 --- the complex of ITGB4 group + ITGA1 group
- VASP --- the complex of ITGB4 group + ITGA1 group; ACTG1 group
- EMP2 --- ITGB4 group
- ITGB4 group --- CAV1 group (CAV1, CAV2, 139312935 [CAV2], 139312937 [CAV3]); PRKCA/PRKCB
- ITGB4 group -> SRC; PTK2
- CAV1 group -> FYN
- FYN -> SHC1 group (SHC1, SHC2, SHC3, SHC4) (phosphorylation)
- SHC1 group -> GRB2
- GRB2 -> SOS1/SOS2
- SOS1/SOS2 -> HRAS
- HRAS -> PIK3CA group (PIK3CA, PIK3CB, PIK3CD, PIK3R1, PIK3R3, PIK3R2, 139324886 [PIK3CA_B_D]); RAF1
- PIK3CA group is linked to ILK, PDPK1, AKT1/AKT2/AKT3 and VAV1/VAV3/VAV2 via Phosphatidylinositol-3,4,5-trisphosphate
- PDPK1 phosphorylates AKT1/AKT2/AKT3
- AKT1/AKT2/AKT3 -| GSK3B (phosphorylation)
- GSK3B -| 139317547 [CTNNB1] (phosphorylation)
- 139317547 [CTNNB1] => CCND1/CCND3
- ILK --- PXN
- ILK phosphorylates AKT1/AKT2/AKT3
- PXN --- the complex of ITGB4 group + ITGA1 group; VCL; PARVB/PARVA
- PXN ..> ACTG1 group
- PARVB/PARVA --- the complex of ITGB4 group + ITGA1 group; ILK; ACTG1 group
- VCL --- ACTN1/ACTN4; TLN1/TLN2; ACTG1 group
- TLN1/TLN2 --- the complex of ITGB4 group + ITGA1 group
- VAV1/VAV3/VAV2 -> RAC1/RAC2/RAC3
- RAC1/RAC2/RAC3 -> PAK1 group (PAK1, PAK2, PAK3, PAK4, PAK5, PAK6)
- RAC1/RAC2/RAC3 ..> MAPK9/MAPK8/MAPK10 (phosphorylation)
- RAC1/RAC2/RAC3 -> ACTG1 group (indirect effect)
- PAK1 group phosphorylates RAF1 and MAP2K1
- PAK1 group -| MYLK4/MYLK/MYLK3 (phosphorylation)
- MYLK4/MYLK/MYLK3 -> MYL2 group (MYL2, MYL5, MYL7, MYL9, MYL10, MYL12B, MYL11) (phosphorylation)
- MYL2 group -> ACTG1 group
- RAF1 phosphorylates MAP2K1
- RAF1 -| BAD (phosphorylation)
- MAP2K1 phosphorylates MAPK1/139317529 [ERK]
- MAP2K1 -| BAD (phosphorylation)
- MAPK1/139317529 [ERK] phosphorylates ELK1 and BCL2
- ELK1 => CCND1/CCND3; XIAP/139316266 [BIRC2_3]
- MAPK9/MAPK8/MAPK10 phosphorylates JUN
- JUN => CCND1/CCND3
- PRKCA/PRKCB -> PTK2 (phosphorylation)
- PTK2 -> PIK3CA group; GRB2
- PTK2 phosphorylates SRC, RASGRF1 and BCAR1
- PTK2 -> SHC1 group; PXN (phosphorylation)
- PTK2 ..> CAPN2
- RASGRF1 -> RHOA/139312876 [RHOA]
- RHOA/139312876 [RHOA] -> DIAPH1; ROCK1/ROCK2; PIP5K1C/PIP5K1B/139322365 [PIP5K]
- ROCK1/ROCK2 phosphorylates MYL2 group
- ROCK1/ROCK2 -| PPP1CB group (PPP1CB, PPP1CC, PPP1CA, PPP1R12A, PPP1R12B) (phosphorylation)
- PPP1CB group -| MYL2 group (dephosphorylation)
- DIAPH1 ..> ACTG1 group
- PIP5K1C/PIP5K1B/139322365 [PIP5K] is linked to VCL and ACTG1 group via 1-Phosphatidyl-D-myo-inositol 4,5-bisphosphate
- SRC phosphorylates ARHGAP35/ARHGAP5
- ARHGAP35/ARHGAP5 -| RHOA/139312876 [RHOA]
- CAPN2 -| TLN1/TLN2
- BCAR1 -> CRKL/CRK
- CRKL/CRK -> DOCK1; PXN
- DOCK1 -> RAC1/RAC2/RAC3
- PTEN -| PTK2 (dephosphorylation)
- PTEN -| Phosphatidylinositol-3,4,5-trisphosphate (dephosphorylation)
- Phosphatidylinositol-3,4,5-trisphosphate -> ILK; PDPK1; AKT1/AKT2/AKT3
- CDC42 -> PAK1 group
- CDC42 -> ACTG1 group; RAC1/RAC2/RAC3 (indirect effect)
- RAP1A/RAP1B -> MAPK9/MAPK8/MAPK10; BRAF
- BRAF phosphorylates MAP2K1
- EGF group (EGF, PDGFA, PDGFB, VEGFA, VEGFB, PGF, VEGFC, PDGFD, PDGFC, IGF1, HGF, 139321307 [VEGFA]) -> PDGFRA group (PDGFRA, IGF1R, PDGFRB, FLT1, FLT4, KDR, MET, 139322860 [FLT1])
- PDGFRA group -> SHC1 group; PTK2; PIK3CA group
- EMP1 --- PDGFRA group

Genes:
- PIP5K1C (139308340): 1-phosphatidylinositol-4-phosphate 5-kinase [K00889; EC 2.7.1.68]
- PIP5K1B (139311205): 1-phosphatidylinositol-4-phosphate 5-kinase [K00889; EC 2.7.1.68]
- 139322365: 1-phosphatidylinositol-4-phosphate 5-kinase [K00889; EC 2.7.1.68]
- MYLK4 (139314821): (RefSeq) myosin light chain kinase family member 4 isoform X1 [K00907; EC 2.7.11.18]
- MYLK (139321433): (RefSeq) myosin light chain kinase, smooth muscle [K00907; EC 2.7.11.18]
- MYLK3 (139323469): (RefSeq) myosin light chain kinase 3 isoform X1 [K00907; EC 2.7.11.18]
- PIK3CA (139317859): phosphatidylinositol-4,5-bisphosphate 3-kinase catalytic subunit alpha/beta/delta [K00922; EC 2.7.1.153]
- PIK3CB (139318594): phosphatidylinositol-4,5-bisphosphate 3-kinase catalytic subunit alpha/beta/delta [K00922; EC 2.7.1.153]
- 139324886: phosphatidylinositol-4,5-bisphosphate 3-kinase catalytic subunit alpha/beta/delta [K00922; EC 2.7.1.153]
- PIK3CD (139325942): phosphatidylinositol-4,5-bisphosphate 3-kinase catalytic subunit alpha/beta/delta [K00922; EC 2.7.1.153]
- PTEN (139318053): phosphatidylinositol-3,4,5-trisphosphate 3-phosphatase and dual-specificity protein phosphatase PTEN [K01110; EC 3.1.3.16, 3.1.3.48, 3.1.3.67]
- 139317547: catenin beta 1 [K02105]
- BAD (139322399): Bcl-2-antagonist of cell death [K02158]
- BCL2 (139316017): apoptosis regulator Bcl-2 [K02161]
- PIK3R1 (139313302): phosphoinositide-3-kinase regulatory subunit alpha/beta/delta [K02649]
- PIK3R3 (139314074): phosphoinositide-3-kinase regulatory subunit alpha/beta/delta [K02649]
- PIK3R2 (139316574): phosphoinositide-3-kinase regulatory subunit alpha/beta/delta [K02649]
- PRKCA (139310565): (RefSeq) protein kinase C alpha type [K02677; EC 2.7.11.13]
- HRAS (139308756): (RefSeq) GTPase HRas isoform X1 [K02833]
- GSK3B (139313041): (RefSeq) glycogen synthase kinase-3 beta isoform X1 [K03083; EC 2.7.11.26]
- SOS1 (139308624): son of sevenless [K03099]
- SOS2 (139316385): son of sevenless [K03099]
- CAPN2 (139320862): calpain-2 [K03853; EC 3.4.22.53]
- VWF (139319143): (RefSeq) von Willebrand factor [K03900]
- RASGRF1 (139323971): Ras-specific guanine nucleotide-releasing factor 1 [K04349]
- RAP1A (139315362): Ras-related protein Rap-1A [K04353]
- EGF (139320260): epidermal growth factor [K04357]
- PDGFA (139325464): platelet-derived growth factor subunit A [K04359]
- PDGFRA (139320570): (RefSeq) platelet-derived growth factor receptor alpha [K04363; EC 2.7.10.1]
- GRB2 (139312629): growth factor receptor-bound protein 2 [K04364]
- BRAF (139319948): (RefSeq) serine/threonine-protein kinase B-raf isoform X1 [K04365; EC 2.7.11.1]
- RAF1 (139312307): (RefSeq) RAF proto-oncogene serine/threonine-protein kinase isoform X1 [K04366; EC 2.7.11.1]
- MAP2K1 (139323965): (RefSeq) dual specificity mitogen-activated protein kinase kinase 1 [K04368; EC 2.7.12.2]
- 139317529: mitogen-activated protein kinase 1 isoform X1 [K04371; EC 2.7.11.24]
- MAPK1 (139322247): (RefSeq) mitogen-activated protein kinase 1 [K04371; EC 2.7.11.24]
- ELK1 (139310837): (RefSeq) ETS domain-containing protein Elk-1 [K04375]
- RAC1 (139325472): (RefSeq) ras-related C3 botulinum toxin substrate 1 isoform X1 [K04392]
- CDC42 (139326110): (RefSeq) cell division control protein 42 homolog isoform X1 [K04393]
- PAK1 (139317129): (RefSeq) serine/threonine-protein kinase PAK 1 [K04409; EC 2.7.11.1]
- PAK2 (139317787): (RefSeq) serine/threonine-protein kinase PAK 2 [K04410; EC 2.7.11.1]
- FLNA (139312933): (RefSeq) filamin-A isoform X1 [K04437]
- CRKL (139322309): C-crk adapter molecule crk [K04438]
- CRK (139326528): C-crk adapter molecule crk [K04438]
- MAPK9 (139312456): (RefSeq) mitogen-activated protein kinase 9 [K04440; EC 2.7.11.24]
- MAPK8 (139316610): (RefSeq) mitogen-activated protein kinase 8 isoform X1 [K04440; EC 2.7.11.24]
- MAPK10 (139320656): (RefSeq) mitogen-activated protein kinase 10 isoform X1 [K04440; EC 2.7.11.24]
- JUN (139315208): (RefSeq) transcription factor Jun [K04448]
- AKT1 (139315828): (RefSeq) RAC-alpha serine/threonine-protein kinase isoform X1 [K04456; EC 2.7.11.1]
- AKT2 (139320907): (RefSeq) RAC-beta serine/threonine-protein kinase isoform X1 [K04456; EC 2.7.11.1]
- AKT3 (139321723): (RefSeq) RAC-gamma serine/threonine-protein kinase [K04456; EC 2.7.11.1]
- CCND1 (139310940): G1/S-specific cyclin-D1 [K04503]
- RHOA (139312369): (RefSeq) transforming protein RhoA [K04513]
- 139312876: transforming protein RhoA-like [K04513]
- ROCK1 (139314753): (RefSeq) rho-associated protein kinase 1 isoform X1 [K04514; EC 2.7.11.39]
- COMP (139308328): (RefSeq) cartilage oligomeric matrix protein [K04659]
- THBS4 (139311413): (RefSeq) thrombospondin-4 [K04659]
- THBS2 (139322180): (RefSeq) thrombospondin-2 [K04659]
- THBS3 (139322458): (RefSeq) thrombospondin-3 [K04659]
- XIAP (139322692): E3 ubiquitin-protein ligase XIAP [K04725; EC 2.3.2.27]
- IGF1R (139324154): (RefSeq) insulin-like growth factor 1 receptor [K05087; EC 2.7.10.1]
- PDGFRB (139309693): (RefSeq) platelet-derived growth factor receptor beta [K05089; EC 2.7.10.1]
- FLT1 (139316816): (RefSeq) vascular endothelial growth factor receptor 1 [K05096; EC 2.7.10.1]
- 139322860: vascular endothelial growth factor receptor kdr-like [K05096; EC 2.7.10.1]
- FLT4 (139309695): (RefSeq) vascular endothelial growth factor receptor 3 [K05097; EC 2.7.10.1]
- KDR (139320568): (RefSeq) vascular endothelial growth factor receptor 2 [K05098; EC 2.7.10.1]
- MET (139319020): (RefSeq) hepatocyte growth factor receptor [K05099; EC 2.7.10.1]
- VEGFA (139308708): vascular endothelial growth factor A [K05448]
- 139321307: vascular endothelial growth factor A [K05448]
- VEGFB (139321771): vascular endothelial growth factor A [K05448]
- VEGFC (139320317): vascular endothelial growth factor C/D [K05449]
- PDGFD (139317051): platelet derived growth factor C/D [K05450]
- PDGFC (139320287): platelet derived growth factor C/D [K05450]
- IGF1 (139319007): insulin-like growth factor 1 [K05459]
- HGF (139319266): hepatocyte growth factor [K05460]
- LAMC1 (139314935): laminin, gamma 1 [K05635]
- LAMB1 (139318976): laminin, beta 1 [K05636]
- LAMA2 (139308284): laminin, alpha 1/2 [K05637]
- LAMA1 (139314970): laminin, alpha 1/2 [K05637]
- ACTG1 (139312694): (RefSeq) actin, cytoplasmic 2 [K05692]
- 139324148: actin, cytoplasmic type 5-like [K05692]
- 139324157: actin-87E-like isoform X1 [K05692]
- 139324158: actin-87E-like isoform X1 [K05692]
- ACTB (139325348): (RefSeq) actin, cytoplasmic 1 [K05692]
- ACTN1 (139313152): (RefSeq) alpha-actinin-1 isoform X1 [K05699]
- ACTN4 (139321472): (RefSeq) alpha-actinin-4 isoform X1 [K05699]
- VCL (139318130): (RefSeq) vinculin isoform X1 [K05700]
- FYN (139308873): (RefSeq) tyrosine-protein kinase Fyn isoform X1 [K05703; EC 2.7.10.2]
- SRC (139314379): (RefSeq) proto-oncogene tyrosine-protein kinase Src [K05704; EC 2.7.10.2]
- FN1 (139309078): (RefSeq) fibronectin isoform X1 [K05717]
- PTK2 (139314612): (RefSeq) focal adhesion kinase 1 isoform X1 [K05725; EC 2.7.10.2]
- BCAR1 (139323486): breast cancer anti-estrogen resistance 1 [K05726]
- VAV1 (139312983): guanine nucleotide exchange factor VAV [K05730]
- VAV3 (139313859): guanine nucleotide exchange factor VAV [K05730]
- VAV2 (139325832): guanine nucleotide exchange factor VAV [K05730]
- ARHGAP35 (139321458): glucocorticoid receptor DNA-binding factor 1 [K05732]
- PAK3 (139322801): (RefSeq) serine/threonine-protein kinase PAK 3 isoform X1 [K05733; EC 2.7.11.1]
- PAK4 (139321479): (RefSeq) serine/threonine-protein kinase PAK 4 isoform X1 [K05734; EC 2.7.11.1]
- PAK6 (139307974): (RefSeq) serine/threonine-protein kinase PAK 6 isoform X1 [K05735; EC 2.7.11.1]
- PAK5 (139309006): (RefSeq) serine/threonine-protein kinase PAK 5 isoform X1 [K05736; EC 2.7.11.1]
- DIAPH1 (139314883): diaphanous 1 [K05740]
- PXN (139322034): paxillin [K05760]
- COL4A2 (139309056): (RefSeq) collagen alpha-2(IV) chain [K06237]
- COL4A1 (139309057): (RefSeq) collagen alpha-1(IV) chain [K06237]
- COL4A3 (139317840): (RefSeq) collagen alpha-3(IV) chain [K06237]
- COL4A4 (139317860): (RefSeq) collagen alpha-4(IV) chain [K06237]
- COL4A5 (139322870): (RefSeq) collagen alpha-5(IV) chain [K06237]
- COL4A6 (139322871): (RefSeq) collagen alpha-6(IV) chain [K06237]
- COL6A2 (139309068): (RefSeq) collagen alpha-2(VI) chain isoform X1 [K06238]
- COL6A3 (139309070): (RefSeq) LOW QUALITY PROTEIN: collagen alpha-3(VI) chain [K06238]
- COL6A1 (139309179): (RefSeq) collagen alpha-1(VI) chain [K06238]
- LAMA5 (139315103): laminin, alpha 3/5 [K06240]
- LAMA3 (139315859): laminin, alpha 3/5 [K06240]
- LAMA4 (139323773): laminin, alpha 4 [K06241]
- 139310180: laminin, beta 2 [K06243]
- LAMB2 (139312189): laminin, beta 2 [K06243]
- LAMB3 (139314235): laminin, beta 3 [K06244]
- LAMB4 (139319041): laminin, beta 4 [K06245]
- LAMC2 (139313807): laminin, gamma 2 [K06246]
- LAMC3 (139325693): laminin, gamma 3 [K06247]
- CHAD (139310490): chondroadherin [K06248]
- RELN (139319746): reelin [K06249; EC 3.4.21.-]
- 139320157: secreted phosphoprotein 1 [K06250]
- TNXB (139311992): tenascin [K06252]
- TNN (139313774): tenascin [K06252]
- TNR (139313776): tenascin [K06252]
- TNC (139325886): tenascin [K06252]
- IBSP (139320481): integrin binding sialoprotein [K06253]
- PPP1CB (139308693): serine/threonine-protein phosphatase PP1 catalytic subunit [K06269; EC 3.1.3.16]
- PPP1CC (139321565): serine/threonine-protein phosphatase PP1 catalytic subunit [K06269; EC 3.1.3.16]
- PPP1CA (139327316): serine/threonine-protein phosphatase PP1 catalytic subunit [K06269; EC 3.1.3.16]
- PPP1R12A (139319908): protein phosphatase 1 regulatory subunit 12A [K06270]
- TLN1 (139313405): (RefSeq) talin-1 [K06271]
- TLN2 (139324068): (RefSeq) talin-2 isoform X1 [K06271]
- ILK (139316397): (RefSeq) scaffold protein ILK [K06272; EC 2.7.11.1]
- ZYX (139313081): zyxin [K06273]
- VASP (139321485): (RefSeq) LOW QUALITY PROTEIN: vasodilator-stimulated phosphoprotein [K06274]
- PARVB (139319461): (RefSeq) beta-parvin isoform X1 [K06275]
- PARVA (139327619): (RefSeq) alpha-parvin [K06275]
- PDPK1 (139325170): (RefSeq) 3-phosphoinositide-dependent protein kinase 1 [K06276; EC 2.7.11.1]
- CAV1 (139319091): caveolin 1 [K06278]
- SHC1 (139321553): SHC-transforming protein 1 [K06279]
- ITGA1 (139311461): (RefSeq) integrin alpha-1 [K06480]
- ITGA2 (139310400): (RefSeq) integrin alpha-2 [K06481]
- ITGA4 (139327158): (RefSeq) integrin alpha-4 [K06483]
- ITGA5 (139310770): (RefSeq) integrin alpha-5 [K06484]
- ITGA6 (139327181): (RefSeq) integrin alpha-6 isoform X1 [K06485]
- ITGAV (139315312): (RefSeq) integrin alpha-V [K06487]
- ITGB4 (139310458): (RefSeq) integrin beta-4 [K06525]
- ITGA7 (139312738): (RefSeq) integrin alpha-7 isoform X1 [K06583]
- ITGA10 (139322406): integrin alpha 10 [K06586]
- ITGA11 (139324131): integrin alpha 11 [K06587]
- ITGB5 (139327283): integrin beta 5 [K06588]
- ITGB6 (139327222): (RefSeq) integrin beta-6 [K06589]
- ITGB7 (139310749): (RefSeq) integrin beta-7 [K06590]
- RAP1B (139319311): (RefSeq) ras-related protein Rap-1b [K07836]
- RAC2 (139319779): Ras-related C3 botulinum toxin substrate 2 [K07860]
- RAC3 (139310503): Ras-related C3 botulinum toxin substrate 3 [K07861]
- COL9A1 (139308609): collagen type IX alpha [K08131]
- COL9A3 (139314485): collagen type IX alpha [K08131]
- COL9A2 (139320952): collagen type IX alpha [K08131]
- CCND3 (139315333): G1/S-specific cyclin-D3 [K10152]
- MYL2 (139322484): myosin regulatory light chain 2 [K10351]
- PPP1R12B (139315372): protein phosphatase 1 regulatory subunit 12B [K12329]
- MYL5 (139311110): myosin regulatory light chain 5 [K12753]
- MYL7 (139323009): myosin regulatory light chain 7 [K12754]
- MYL9 (139315419): (RefSeq) myosin regulatory light polypeptide 9 [K12755]
- MYL10 (139318365): myosin regulatory light chain 10 [K12756]
- MYL12B (139314756): (RefSeq) myosin regulatory light chain 12B isoform X1 [K12757]
- MYL11 (139317339): (RefSeq) myosin regulatory light chain 11 [K12758]
- 139312935: caveolin 2 [K12958]
- CAV2 (139319194): caveolin 2 [K12958]
- 139312937: caveolin 3 [K12959]
- DOCK1 (139318500): dedicator of cytokinesis protein 1 [K13708]
- ARHGAP5 (139314654): Rho GTPase-activating protein 5 [K13709]
- 139316266: baculoviral IAP repeat-containing protein 2/3 [K16060]
- THBS1 (139314507): thrombospondin 1 [K16857]
- PGF (139308034): placenta growth factor [K16859]
- PDGFB (139319625): platelet-derived growth factor subunit B [K17386]
- ROCK2 (139308966): (RefSeq) rho-associated protein kinase 2 isoform X1 [K17388; EC 2.7.11.39]
- SHC2 (139308358): SHC-transforming protein 2 [K17447]
- SHC3 (139311265): SHC-transforming protein 3 [K17448]
- SHC4 (139324032): SHC-transforming protein 4 [K17449]
- PRKCB (139325330): (RefSeq) protein kinase C beta type isoform X1 [K19662; EC 2.7.11.13]
- COL2A1 (139310757): collagen type II alpha [K19719]
- EMP1 (139319276): epithelial membrane protein 1 [K26255]
- EMP2 (139325385): epithelial membrane protein 2 [K26256]
